A KEGG organism pathway
Organism: Alkalicoccus halolimnae (Prokaryotes > Bacteria > Bacilli > Alkalicoccus)
Projected from a reference pathway through KEGG orthologs, so not all of it need apply to this organism.

Reaction sequence 1 (genes listed for only part of it)
(1) L-Glutamate => 4-Aminobutanoate. Reaction R00261. No gene is listed for this step.
(2) 4-Aminobutanoate <=> Succinate semialdehyde. 4-Aminobutanoate + 2-Oxoglutarate <=> Succinate semialdehyde + L-Glutamate (R01648, EC 2.6.1.19). Catalysed by 4-aminobutyrate aminotransferase: FTX54_003705.
(3) Succinate semialdehyde => Succinate. Succinate semialdehyde + NAD+ + H2O <=> Succinate + NADH + H+ (R00713, EC 1.2.1.16). Catalysed by succinate-semialdehyde dehydrogenase / glutarate-semialdehyde dehydrogenase: FTX54_015090, FTX54_016240. Alternatively: Succinate semialdehyde + NADP+ + H2O <=> Succinate + NADPH + H+ (R00714, EC 1.2.1.16, 1.2.1.79). Catalysed by succinate-semialdehyde dehydrogenase / glutarate-semialdehyde dehydrogenase: FTX54_015090, FTX54_016240.

Further reactions
  L-Glutamate <=> Ammonia + 2-Oxoglutarate. L-Glutamate + NAD+ + H2O <=> 2-Oxoglutarate + Ammonia + NADH + H+ (R00243, EC 1.4.1.2). Catalysed by glutamate dehydrogenase: FTX54_007885.
  L-Glutamate <=> Ammonia + 2-Oxoglutarate. L-Glutamate + NADP+ + H2O <=> 2-Oxoglutarate + Ammonia + NADPH + H+ (R00248, EC 1.4.1.13, 1.4.1.4). Catalysed by glutamate dehydrogenase (NADP+): FTX54_003170; glutamate synthase (NADPH) large chain: gltB (FTX54_016235); glutamate synthase (NADPH) small chain: FTX54_016230.
  L-Glutamine + 2-Oxoglutarate => L-Glutamate. 2 L-Glutamate + NADP+ <=> L-Glutamine + 2-Oxoglutarate + NADPH + H+ (R00114, EC 1.4.1.13). Catalysed by glutamate synthase (NADPH) large chain: gltB; glutamate synthase (NADPH) small chain: FTX54_016230.
  L-Glutamate => L-Glutamine. ATP + L-Glutamate + Ammonia <=> ADP + Orthophosphate + L-Glutamine (R00253, EC 6.3.1.2). Catalysed by glutamine synthetase: glnA (FTX54_009065).
  L-Glutamine => Ammonia + L-Glutamate. L-Glutamine + H2O <=> L-Glutamate + Ammonia (R00256, EC 3.5.1.2, 6.3.5.5). Catalysed by glutaminase: glsA (FTX54_001405); carbamoyl-phosphate synthase large subunit: carB (FTX54_008560), carB (FTX54_009670), FTX54_010815, FTX54_013220; carbamoyl-phosphate synthase small subunit: FTX54_008555, FTX54_009675; phosphoribosylformylglycinamidine synthase subunit PurQ / glutaminase: purQ (FTX54_004955).
  L-Glutamine => Carbamoyl phosphate. 2 ATP + L-Glutamine + HCO3- + H2O <=> 2 ADP + Orthophosphate + L-Glutamate + Carbamoyl phosphate (R00575, EC 6.3.5.5). Catalysed by carbamoyl-phosphate synthase large subunit: carB, FTX54_010815, FTX54_013220; carbamoyl-phosphate synthase small subunit: FTX54_008555, FTX54_009675.
  2-Oxoglutaramate => 2-Oxoglutarate. 2-Oxoglutaramate + H2O <=> 2-Oxoglutarate + Ammonia (R00269, EC 3.5.1.3). Catalysed by omega-amidase: FTX54_004010, FTX54_014350.
  L-Glutamine => D-Glucosamine 6-phosphate. L-Glutamine + D-Fructose 6-phosphate <=> L-Glutamate + D-Glucosamine 6-phosphate (R00768, EC 2.6.1.16). Catalysed by glutamine---fructose-6-phosphate transaminase (isomerizing): glmS (FTX54_001970).
  L-Glutamine => 5-Phosphoribosylamine. 5-Phosphoribosylamine + Diphosphate + L-Glutamate <=> L-Glutamine + 5-Phospho-alpha-D-ribose 1-diphosphate + H2O (R01072, EC 2.4.2.14). Catalysed by amidophosphoribosyltransferase: purF (FTX54_004965).
  (S)-1-Pyrroline-5-carboxylate <=> L-Glutamate. (S)-1-Pyrroline-5-carboxylate + NAD+ + 2 H2O <=> L-Glutamate + NADH + H+ (R00707, EC 1.2.1.88). Catalysed by 1-pyrroline-5-carboxylate dehydrogenase: pruA (FTX54_001725).
  (S)-1-Pyrroline-5-carboxylate <=> L-Glutamate. (S)-1-Pyrroline-5-carboxylate + NADP+ + 2 H2O <=> L-Glutamate + NADPH + H+ (R00708, EC 1.2.1.88). Catalysed by 1-pyrroline-5-carboxylate dehydrogenase: pruA.
  Pyruvate => L-Alanine. L-Alanine + NAD+ + H2O <=> Pyruvate + Ammonia + NADH + H+ (R00396, EC 1.4.1.1). Catalysed by alanine dehydrogenase: ald (FTX54_012115), ald (FTX54_016570).
  2-Oxosuccinamate => Oxaloacetate. 2-Oxosuccinamate + H2O <=> Oxaloacetate + Ammonia (R00348, EC 3.5.1.3). Catalysed by omega-amidase: FTX54_004010, FTX54_014350.
  L-Aspartate <=> Oxaloacetate. L-Aspartate + 2-Oxoglutarate <=> Oxaloacetate + L-Glutamate (R00355, EC 2.6.1.1). Catalysed by aspartate aminotransferase: FTX54_008175.
  L-Asparagine => L-Aspartate. L-Asparagine + H2O <=> L-Aspartate + Ammonia (R00485, EC 3.5.1.1). Catalysed by L-asparaginase: FTX54_007895.
  L-Aspartate <=> L-Asparagine. ATP + L-Aspartate + L-Glutamine + H2O <=> AMP + Diphosphate + L-Asparagine + L-Glutamate (R00578, EC 6.3.5.4). Catalysed by asparagine synthase (glutamine-hydrolysing): asnB (FTX54_002780).
  L-Aspartate => N6-(1,2-Dicarboxyethyl)-AMP. GTP + IMP + L-Aspartate <=> GDP + Orthophosphate + N6-(1,2-Dicarboxyethyl)-AMP (R01135, EC 6.3.4.4). Catalysed by adenylosuccinate synthase: FTX54_016645.
  N6-(1,2-Dicarboxyethyl)-AMP => Fumarate. N6-(1,2-Dicarboxyethyl)-AMP <=> Fumarate + AMP (R01083, EC 4.3.2.2). Catalysed by adenylosuccinate lyase: purB (FTX54_004940).
  L-Aspartate => N-Carbamoyl-L-aspartate. Carbamoyl phosphate + L-Aspartate <=> Orthophosphate + N-Carbamoyl-L-aspartate (R01397, EC 2.1.3.2). Catalysed by aspartate carbamoyltransferase catalytic subunit: FTX54_009685.
  L-Aspartate => N-(L-Arginino)succinate. ATP + L-Citrulline + L-Aspartate <=> AMP + Diphosphate + N-(L-Arginino)succinate (R01954, EC 6.3.4.5). Catalysed by argininosuccinate synthase: FTX54_008570.
  N-(L-Arginino)succinate => Fumarate. N-(L-Arginino)succinate <=> Fumarate + L-Arginine (R01086, EC 4.3.2.1). Catalysed by argininosuccinate lyase: argH (FTX54_008575).

Compounds on the reference map, across all species
Ammonia; Pyruvate; L-Glutamate; 2-Oxoglutarate; Oxaloacetate; L-Alanine; Succinate; L-Aspartate; L-Glutamine; Fumarate; L-Asparagine; Citrate; Carbamoyl phosphate; Succinate semialdehyde; 4-Aminobutanoate; D-Glucosamine 6-phosphate; D-Aspartate; N-Carbamoyl-L-aspartate; 2-Oxoglutaramate; N-Acetyl-L-aspartate; 2-Oxosuccinamate; 5-Phosphoribosylamine; N-(L-Arginino)succinate; N6-(1,2-Dicarboxyethyl)-AMP; (S)-1-Pyrroline-5-carboxylate; N-Acetylaspartylglutamate; beta-Citryl-L-glutamate; N-Acetylaspartylglutamylglutamate

Name of this pathway: Alanine, aspartate and glutamate metabolism - Alkalicoccus halolimnae
KEGG pathway ahal00250
Class: Metabolism > Amino acid metabolism

Related pathways
  Glycolysis / Gluconeogenesis; Citrate cycle (TCA cycle); Arginine biosynthesis; Purine metabolism; Pyrimidine metabolism; Glycine, serine and threonine metabolism; Monobactam biosynthesis; Lysine biosynthesis; Arginine and proline metabolism; Histidine metabolism; beta-Alanine metabolism; Cyanoamino acid metabolism; D-Amino acid metabolism; Glutathione metabolism; Amino sugar and nucleotide sugar metabolism; Pyruvate metabolism; Glyoxylate and dicarboxylate metabolism; Butanoate metabolism; C5-Branched dibasic acid metabolism; Nicotinate and nicotinamide metabolism; Pantothenate and CoA biosynthesis; Porphyrin metabolism; Nitrogen metabolism
